Pathway: Valine, leucine and isoleucine biosynthesis - Alkalicoccobacillus gibsonii
KEGG pathway bgi00290
Organism: Alkalicoccobacillus gibsonii (Prokaryotes > Bacteria > Bacilli > Alkalicoccobacillus)
Derived from the reference map by orthology, which does not show that the pathway is active here.
Class: Metabolism > Amino acid metabolism

## Valine/isoleucine biosynthesis, pyruvate => valine / 2-oxobutanoate => isoleucine (module M00019, complete in this genome)
Step 1: Pyruvate => (S)-2-Acetolactate. (S)-2-Acetolactate + CO2 <=> 2 Pyruvate (R00226, EC 2.2.1.6). Catalysed by acetolactate synthase I/II/III large subunit: BGM20_08085, BGM20_12185; acetolactate synthase I/III small subunit: BGM20_08080.
Step 2: (S)-2-Acetolactate <=> 3-Hydroxy-3-methyl-2-oxobutanoic acid (R05071, EC 1.1.1.86). Catalysed by ketol-acid reductoisomerase: BGM20_08075.
Step 3: 3-Hydroxy-3-methyl-2-oxobutanoic acid <=> (R)-2,3-Dihydroxy-3-methylbutanoate. (R)-2,3-Dihydroxy-3-methylbutanoate + NADP+ <=> 3-Hydroxy-3-methyl-2-oxobutanoic acid + NADPH + H+ (R04440, EC 1.1.1.86). Catalysed by ketol-acid reductoisomerase: BGM20_08075.
Alternative to steps 2-3: (S)-2-Acetolactate => (R)-2,3-Dihydroxy-3-methylbutanoate. (R)-2,3-Dihydroxy-3-methylbutanoate + NADP+ <=> (S)-2-Acetolactate + NADPH + H+ (R04439, EC 1.1.1.86). Catalysed by ketol-acid reductoisomerase: BGM20_08075.
Step 4: (R)-2,3-Dihydroxy-3-methylbutanoate => 3-Methyl-2-oxobutanoic acid. (R)-2,3-Dihydroxy-3-methylbutanoate <=> 3-Methyl-2-oxobutanoic acid + H2O (R04441, EC 4.2.1.9). Catalysed by dihydroxy-acid dehydratase: BGM20_04635.
Step 5: 3-Methyl-2-oxobutanoic acid => L-Valine. L-Valine + 2-Oxoglutarate <=> 3-Methyl-2-oxobutanoic acid + L-Glutamate (R01214, EC 2.6.1.42). Catalysed by branched-chain amino acid aminotransferase: BGM20_13555, BGM20_16230.
Step 6: New starting compound: 2-Oxobutanoate => (S)-2-Aceto-2-hydroxybutanoate. Pyruvate + 2-Oxobutanoate <=> (S)-2-Aceto-2-hydroxybutanoate + CO2 (R08648, EC 2.2.1.6). Catalysed by acetolactate synthase I/II/III large subunit: BGM20_08085, BGM20_12185; acetolactate synthase I/III small subunit: BGM20_08080.
Step 7: (S)-2-Aceto-2-hydroxybutanoate <=> (R)-3-Hydroxy-3-methyl-2-oxopentanoate (R05069, EC 1.1.1.86). Catalysed by ketol-acid reductoisomerase: BGM20_08075.
Step 8: (R)-3-Hydroxy-3-methyl-2-oxopentanoate <=> (R)-2,3-Dihydroxy-3-methylpentanoate. (R)-2,3-Dihydroxy-3-methylpentanoate + NADP+ <=> (R)-3-Hydroxy-3-methyl-2-oxopentanoate + NADPH + H+ (R05068, EC 1.1.1.86). Catalysed by ketol-acid reductoisomerase: BGM20_08075.
Step 9: (R)-2,3-Dihydroxy-3-methylpentanoate => (S)-3-Methyl-2-oxopentanoic acid. (R)-2,3-Dihydroxy-3-methylpentanoate <=> (S)-3-Methyl-2-oxopentanoic acid + H2O (R05070, EC 4.2.1.9). Catalysed by dihydroxy-acid dehydratase: BGM20_04635.
Step 10: (S)-3-Methyl-2-oxopentanoic acid => L-Isoleucine. L-Isoleucine + 2-Oxoglutarate <=> (S)-3-Methyl-2-oxopentanoic acid + L-Glutamate (R02199, EC 2.6.1.42). Catalysed by branched-chain amino acid aminotransferase: BGM20_13555, BGM20_16230.

## Leucine biosynthesis, 2-oxoisovalerate => 2-oxoisocaproate (module M00432, complete in this genome)
Step 1: 3-Methyl-2-oxobutanoic acid + Acetyl-CoA => alpha-Isopropylmalate. alpha-Isopropylmalate + CoA <=> Acetyl-CoA + 3-Methyl-2-oxobutanoic acid + H2O (R01213, EC 2.3.3.13). Catalysed by 2-isopropylmalate synthase: BGM20_08070.
Step 2: alpha-Isopropylmalate <=> (2R,3S)-3-Isopropylmalate. alpha-Isopropylmalate <=> 2-Isopropylmaleate + H2O (R03968, EC 4.2.1.33). Catalysed by 3-isopropylmalate/(R)-2-methylmalate dehydratase large subunit: BGM20_08060; 3-isopropylmalate/(R)-2-methylmalate dehydratase small subunit: BGM20_08055. Then: (2R,3S)-3-Isopropylmalate <=> 2-Isopropylmaleate + H2O (R04001, EC 4.2.1.33). Catalysed by 3-isopropylmalate/(R)-2-methylmalate dehydratase large subunit: BGM20_08060; 3-isopropylmalate/(R)-2-methylmalate dehydratase small subunit: BGM20_08055.
Step 3: (2R,3S)-3-Isopropylmalate => 4-Methyl-2-oxopentanoate. (2R,3S)-3-Isopropylmalate + NAD+ <=> (2S)-2-Isopropyl-3-oxosuccinate + NADH + H+ (R04426, EC 1.1.1.85). Catalysed by 3-isopropylmalate dehydrogenase: BGM20_08065. Then: 4-Methyl-2-oxopentanoate + CO2 <=> (2S)-2-Isopropyl-3-oxosuccinate (R01652). Non-enzymatic.

## Isoleucine biosynthesis, pyruvate => 2-oxobutanoate (module M00535, partly present)
Step 1: Pyruvate => (R)-2-Methylmalate. Reaction R07399. No gene is listed for this step.
Step 2: (R)-2-Methylmalate => 2-Methylmaleate. (R)-2-Methylmalate <=> 2-Methylmaleate + H2O (R03896, EC 4.2.1.35). Catalysed by 3-isopropylmalate/(R)-2-methylmalate dehydratase large subunit: BGM20_08060; 3-isopropylmalate/(R)-2-methylmalate dehydratase small subunit: BGM20_08055.
Step 3: 2-Methylmaleate => D-erythro-3-Methylmalate. 2-Methylmaleate + H2O <=> D-erythro-3-Methylmalate (R03898, EC 4.2.1.35). Catalysed by 3-isopropylmalate/(R)-2-methylmalate dehydratase large subunit: BGM20_08060; 3-isopropylmalate/(R)-2-methylmalate dehydratase small subunit: BGM20_08055.
Step 4: D-erythro-3-Methylmalate => 2-Oxobutanoate. 2-Oxobutanoate + CO2 + NADH + H+ <=> D-erythro-3-Methylmalate + NAD+ (R00994, EC 1.1.1.85). Catalysed by 3-isopropylmalate dehydrogenase: BGM20_08065.

## Further reactions
L-Threonine => 2-Oxobutanoate. L-Threonine <=> 2-Oxobutanoate + Ammonia (R00996, EC 4.3.1.19). Catalysed by threonine dehydratase: BGM20_04585.
3-Methyl-2-oxobutanoic acid => L-Valine. L-Valine + H2O + NAD+ <=> 3-Methyl-2-oxobutanoic acid + Ammonia + NADH + H+ (R01434, EC 1.4.1.9). Catalysed by leucine dehydrogenase: BGM20_05785.
(S)-3-Methyl-2-oxopentanoic acid => L-Isoleucine. L-Isoleucine + NAD+ + H2O <=> (S)-3-Methyl-2-oxopentanoic acid + Ammonia + NADH + H+ (R02196, EC 1.4.1.9). Catalysed by leucine dehydrogenase: BGM20_05785.
L-Leucine <=> 4-Methyl-2-oxopentanoate. L-Leucine + H2O + NAD+ <=> 4-Methyl-2-oxopentanoate + Ammonia + NADH + H+ (R01088, EC 1.4.1.9). Catalysed by leucine dehydrogenase: BGM20_05785.
L-Leucine <=> 4-Methyl-2-oxopentanoate. L-Leucine + 2-Oxoglutarate <=> 4-Methyl-2-oxopentanoate + L-Glutamate (R01090, EC 2.6.1.42). Catalysed by branched-chain amino acid aminotransferase: BGM20_13555, BGM20_16230.

## Modules complete in this genome
Valine/isoleucine biosynthesis, pyruvate => valine / 2-oxobutanoate => isoleucine (M00019)
Isoleucine biosynthesis, threonine => 2-oxobutanoate => isoleucine (M00570)
Leucine biosynthesis, 2-oxoisovalerate => 2-oxoisocaproate (M00432)
